Histidine biosynthesis in Plesiomonas shigelloides MS-17-188

Genome GCF_003019855.1 (Gammaproteobacteria); 11 of 11 orthologous groups present.

- PrsA, Phosphoribosylpyrophosphate synthetase (COG0462; EC 2.7.6.1): C7R88_RS05720 (WP_010862058.1, 315 aa)
- HisG, ATP phosphoribosyltransferase (COG0040; EC 2.4.2.17): C7R88_RS15690 (WP_010864176.1, 299 aa)
- HisI2, Phosphoribosyl-ATP pyrophosphohydrolase (COG0140; EC 3.6.1.31): C7R88_RS15655 (WP_039045563.1, 205 aa)
- HisI1, Phosphoribosyl-AMP cyclohydrolase (COG0139; EC 3.5.4.19): C7R88_RS15655 (WP_039045563.1, 205 aa)
- HisA, Phosphoribosylformimino-5-aminoimidazole carboxamide ribonucleotide (ProFAR) isomerase (COG0106; EC 5.3.1.16): C7R88_RS15665 (WP_106912005.1, 245 aa)
- HisF, Imidazole glycerol-phosphate, synthase subunit (COG0107; EC 4.3.2.10): C7R88_RS15660 (WP_010864182.1, 258 aa)
- HisH, Imidazole glycerol-phosphate synthase, glutamine amidotransferase subunit (COG0118; EC 4.3.2.10): C7R88_RS15670 (WP_106912006.1, 202 aa)
- HisB2, Imidazole glycerol-phosphate dehydratase (COG0131; EC 4.2.1.19): C7R88_RS15675 (WP_230425870.1, 350 aa)
- HisB1/GmhB, Histidinol phosphatase, HAD superfamily (COG0241; EC 3.1.3.15): C7R88_RS14020 (WP_225624434.1, 186 aa), C7R88_RS15675 (WP_230425870.1, 350 aa)
- HIS2, Histidinol phosphatase, PHP family (COG1387; EC 3.1.3.15): C7R88_RS04930 (WP_106911002.1, 245 aa)
- HisD, Histidinol dehydrogenase (COG0141; EC 1.1.1.23): C7R88_RS15685 (WP_106912009.1, 450 aa)
